Solute transport > primary active transport > ABC superfamily > ABC1 family > subfamily ABCD transporter
Acer truncatum, MapMan bin assignment (PLAZA 5.0)

Identifier: 24.1.3.1.3
Parent bin: Solute transport > primary active transport > ABC superfamily > ABC1 family

Genes assigned to this bin (2):
- Atru.chr1.4
- Atru.chr4.74
